Plant polysaccharide degradation in Lelliottia amnigena
Subsystem of Lelliottia_amnigena_S16_bc16_testmultiplegenomes (TheMEMOLab/SalmonMicrobialGenomeAtlas_SMGA), a genome-scale metabolic model of Lelliottia amnigena. It holds 5 reactions and 3 genes.

1. a-galactosidase (stachyose)
   H2O + Stachyose <=> D-Galactose + Raffinose  (cytosol)
   Genes: Lelliottia_amnigena_S16_bc16__testmultiplegenomes.RAST.CDS.2483

2. Raffinose galactohydrolase, EC 3.2.1, 3.2.1.22
   H2O + Raffinose => D-Galactose + Sucrose  (cytosol)
   Genes: Lelliottia_amnigena_S16_bc16__testmultiplegenomes.RAST.CDS.2483

3. sucrose hydrolyzing enzyme, EC 2.4.1.10, 2.4.1.4, 2.4.1.9
   H2O + Sucrose => D-Fructose + D-glucose  (cytosol)
   Genes: Lelliottia_amnigena_S16_bc16__testmultiplegenomes.RAST.CDS.31

4. raffinose hydrolyzing enzyme, EC 3.2.1.26
   H2O + Raffinose => D-Fructose + Melibiose  (cytosol)
   Genes: Lelliottia_amnigena_S16_bc16__testmultiplegenomes.RAST.CDS.4918

5. a-galactosidase (melibiose), EC 3.2.1.22
   H2O + Melibiose => D-Galactose + D-glucose  (cytosol)
   Genes: Lelliottia_amnigena_S16_bc16__testmultiplegenomes.RAST.CDS.2483

Genes: Lelliottia_amnigena_S16_bc16__testmultiplegenomes.RAST.CDS.2483, Lelliottia_amnigena_S16_bc16__testmultiplegenomes.RAST.CDS.4918, Lelliottia_amnigena_S16_bc16__testmultiplegenomes.RAST.CDS.31